Terpenoid backbone biosynthesis in Methanocaldococcus fervens AG86
Subsystem of KBase model GCF_000023985.1, a genome-scale metabolic model of Methanocaldococcus fervens AG86. It holds 10 reactions and 4 genes.
The model file names no subsystems; reactions are grouped by the subsystem or pathway that their identifiers have in BiGG, VMH, KEGG or MetaCyc, so a group may be only a fragment of its pathway.

reaction | equation | compartment | EC | gene rule | PMID
(R)-Mevalonate:NADP+ oxidoreductase (CoA acylating) | 2 NADPH + 2 H+ + HMG-CoA → 2 NADP + CoA + Mevalonic acid | cytosol | 1.1.1.34 | - | -
ATP:(R)-mevalonate 5-phosphotransferase | ATP + Mevalonic acid ⇌ ADP + H+ + 5-phosphomevalonate | cytosol | 2.7.1.36 | mvk [MEFER_RS06820] | -
ATP:(R)-5-phosphomevalonate phosphotransferase | ATP + H+ + 5-phosphomevalonate → ADP + 5-diphosphomevalonate | cytosol | 2.7.4.2 | - | -
ATP:(R)-5-diphosphomevalonate carboxy-lyase (adding ATP; isopentenyl-diphosphate-forming) | ATP + 5-diphosphomevalonate → ADP + Phosphate + CO2 + Isopentenyldiphosphate | cytosol | 4.1.1.33 | - | -
trans,trans-Farnesyl-diphosphate:isopentenyl-diphosphate farnesyltranstransferase | Isopentenyldiphosphate + Farnesyldiphosphate → PPi + H+ + Geranylgeranyl diphosphate | cytosol | 2.5.1.29 | MEFER_RS05705 | -
Isopentenyl-diphosphate delta3-delta2-isomerase | Isopentenyldiphosphate ⇌ DMAPP | cytosol | 5.3.3.2 | MEFER_RS06710 or fni [MEFER_RS05715] | -
Dimethylallyl-diphosphate:isopentenyl-diphosphate | Isopentenyldiphosphate + DMAPP → PPi + H+ + Geranyldiphosphate | cytosol | 2.5.1.1 | MEFER_RS05705 | -
Geranyl-diphosphate:isopentenyl-diphosphate geranyltrans-transferase | Isopentenyldiphosphate + Geranyldiphosphate → PPi + H+ + Farnesyldiphosphate | cytosol | 2.5.1.10 | MEFER_RS05705 | -
(2E,6E)-farnesyl-diphosphate:isopentenyl-diphosphate farnesyltranstransferase (adding 3 isopentenyl units) | 3 Isopentenyldiphosphate + Farnesyldiphosphate → 3 PPi + 3 H+ + all-trans-Hexaprenyl diphosphate | cytosol | 2.5.1.83 | - | -
Undecaprenyl diphosphate synthase | 8 Isopentenyldiphosphate + Farnesyldiphosphate → 8 PPi + 8 H+ + Bactoprenyl diphosphate | cytosol | 2.5.1.31 | - | -